Organism: Allochromatium vinosum DSM 180, genome GCF_000025485.1 (Gammaproteobacteria); 4 of 4 orthologous groups of one pathway present.

- SerA, Phosphoglycerate dehydrogenase (COG0111; EC 1.1.1.95): ALVIN_RS10395 (WP_012971279.1, 389 aa)
- SerC, Phosphoserine aminotransferase (COG1932; EC 2.6.1.52): ALVIN_RS09725 (WP_012971153.1, 372 aa), ALVIN_RS09870 (WP_012971183.1, 360 aa)
- SerB, Phosphoserine phosphatase (COG0560; EC 3.1.3.3): ALVIN_RS00590 (WP_012969362.1, 218 aa), ALVIN_RS12570 (WP_012971698.1, 406 aa)
- GlyA, Glycine/serine hydroxymethyltransferase (COG0112; EC 2.1.2.1): ALVIN_RS08815 (WP_012970977.1, 418 aa)

Pathway or system: Serine biosynthesis.
